Streptococcus thermophilus B59671

Carbohydrate-active enzymes of this genome, by CAZy family (locus or protein name [GenBank protein]).
Taxonomy ID: 1308
Lineage: cellular organisms; Bacteria; Bacillati; Bacillota; Bacilli; Lactobacillales; Streptococcaceae; Streptococcus
Glycoside Hydrolases (GH) in 14 proteins; GlycosylTransferases (GT) in 25 proteins; Carbohydrate Esterases (CE) in 3 proteins; Carbohydrate-Binding Modules (CBM) in 4 proteins

GH1
  CG712_01665 (fragment) [ATH74764.1]
  CG712_01660 (fragment) [ATH74763.1]
GH2
  CG712_03125 [ATH74986.1]
GH13
  CG712_01445 (fragment) [ATH76038.1]
  CG712_03750 [ATH75082.1]
GH23
  CG712_00370 [ATH74574.1]
GH25
  CG712_00130 [ATH74531.1]
GH32
  CG712_04680 [ATH75234.1]
GH66
  CG712_06990 (fragment) [ATH75573.1]
GH73
  CG712_08615 [ATH75844.1]
  CG712_06755 [ATH75551.1]
GH77
  CG712_01350 (MalQ) [ATH74724.1]
GHnc
  CG712_05945 [ATH75448.1]
GT2
  CG712_01785 [ATH74778.1]
  CG712_03455 [ATH75034.1]
  CG712_01790 [ATH74779.1]
  CG712_03465 [ATH75036.1]
  CG712_03480 [ATH75039.1]
  CG712_03495 [ATH75042.1]
  CG712_03440 [ATH75031.1]
GT2+GT8
  CG712_03095 [ATH74982.1]
GT4
  CG712_01805 [ATH74781.1]
  CG712_08945 [ATH75900.1]
  CG712_01745 [ATH74771.1]
  CG712_08215 (GtfA) [ATH75777.1]
  CG712_08940 [ATH76086.1]
  CG712_01810 [ATH74782.1]
  CG712_03460 [ATH75035.1]
  CG712_04190 (fragment) [ATH75161.1]
GT8
  CG712_08220 (GtfB) [ATH75778.1]
GT28
  CG712_00250 [ATH74552.1]
GT35
  CG712_01345 [ATH74723.1]
GT51
  CG712_07355 [ATH75635.1]
  CG712_05330 [ATH75346.1]
  CG712_07275 [ATH75621.1]
GT119
  CG712_08565 [ATH76083.1]
  CG712_02390 [ATH74877.1]
CE4
  CG712_03870 (fragment) [ATH75103.1]
  CG712_03865 (fragment) [ATH75102.1]
CE9
  CG712_08640 (NagA) [ATH76084.1]
CBM48+GH13
  CG712_01450 (fragment) [ATH74736.1]
CBM50
  CG712_08350 [ATH75800.1]
  CG712_00975 [ATH74666.1]
  CG712_05950 [ATH75449.1]